Pyridoxine 5'-phosphate biosynthesis in Methyloversatilis universalis FAM5

Class: Cofactor biosynthesis. Proteins placed by automatic annotation (unreviewed entries).

Sub-pathway: pyridoxine 5'-phosphate from D-erythrose 4-phosphate
Step 3 of 5: phosphoserine transaminase (EC 2.6.1.52). Genes: serC (METUNv1_02723, F5REI5)
  O-phospho-L-serine + 2-oxoglutarate = 3-phosphooxypyruvate + L-glutamate [RHEA:14329]
  4-(phosphooxy)-L-threonine + 2-oxoglutarate = (R)-3-hydroxy-2-oxo-4-phosphooxybutanoate + L-glutamate [RHEA:16573]
Step 4 of 5: 4-hydroxythreonine-4-phosphate dehydrogenase (EC 1.1.1.262). Genes: pdxA (METUNv1_03870, F5RHS2)
  4-(phosphooxy)-L-threonine + NAD(+) = 3-amino-2-oxopropyl phosphate + CO2 + NADH [RHEA:32275]
Step 5 of 5: pyridoxine 5'-phosphate synthase (EC 2.6.99.2). Genes: pdxJ (METUNv1_00636, F5R8S1)
  3-amino-2-oxopropyl phosphate + 1-deoxy-D-xylulose 5-phosphate = pyridoxine 5'-phosphate + phosphate + 2 H2O + H(+) [RHEA:15265]
